Hypericibacter-adhaerens (paromita98/RECONSTRUCTION-OF-GENOME-SCALE-METABOLIC-MODEL): phosphopantothenate biosynthesis I
Organism: Hypericibacter adhaerens
7 reactions and 4 genes.

reaction | equation | compartment | EC | gene rule | PMID
2-dehydropantoate formaldehyde-lyase (3-methyl-2-oxobutanoate-forming) | Formaldehyde + 3-Methyl-2-oxobutanoate → 2-Dehydropantoate | cytosol | 2.1.2.11 | NZ_CP042582_1_591365_592171 | -
5,10-Methylenetetrahydrofolate:3-methyl-2-oxobutanoate hydroxymethyltransferase | H2O + 5-10-Methylenetetrahydrofolate + 3-Methyl-2-oxobutanoate ⇌ Tetrahydrofolate + 2-Dehydropantoate | cytosol | 2.1.2.11 | NZ_CP042582_1_591365_592171 | -
(R)-Pantoate:NADP+ 2-oxidoreductase | NADP + Pantoate ⇌ H+ + NADPH + 2-Dehydropantoate | cytosol | 1.1.1.169 | NZ_CP042582_1_3182050_3181079 | -
(R)-Pantoate:beta-alanine ligase (AMP-forming) | ATP + beta-Alanine + Pantoate → PPi + 2 H+ + AMP + PAN | cytosol | 6.3.2.1 | NZ_CP042582_1_592253_593071 | -
ATP:pantothenate 4'-phosphotransferase | ATP + PAN → H+ + ADP + 4-phosphopantothenate | cytosol | 2.7.1.33 | NZ_CP042582_1_2604508_2603744 | -
ATP:pantothenate 4'-phosphotransferase | ATP + Pantetheine → H+ + ADP + Phosphopantetheine | cytosol | 2.7.1.33 | NZ_CP042582_1_2604508_2603744 | -
ATP:pantothenate 4'-phosphotransferase | ATP + N-Pantothenoylcysteine → H+ + ADP + (R)-4'-Phosphopantothenoyl-L-cysteine | cytosol | 2.7.1.33 | NZ_CP042582_1_2604508_2603744 | -

Genes: NZ_CP042582_1_591365_592171, NZ_CP042582_1_3182050_3181079, NZ_CP042582_1_592253_593071, NZ_CP042582_1_2604508_2603744